L-leucine degradation in Obba rivulosa

Class: Amino-acid degradation. Proteins placed by automatic annotation (unreviewed entries).

Sub-pathway: (S)-3-hydroxy-3-methylglutaryl-CoA from 3-isovaleryl-CoA
Step 2 of 3: methylcrotonoyl-CoA carboxylase (EC 6.4.1.4). Genes: OBBRIDRAFT_822590 (A0A8E2DUA8)
  3-methylbut-2-enoyl-CoA + hydrogencarbonate + ATP = 3-methyl-(2E)-glutaconyl-CoA + ADP + phosphate + H(+) [RHEA:13589]
